Organism: Gordonia aichiensis NBRC 108223. Proteins placed by automatic annotation (unreviewed entries).

Sub-pathway: CoA from (R)-pantothenate
Step 1 of 5: pantothenate kinase (EC 2.7.1.33). Genes: coaX (GOACH_01_01810, L7KFY9), coaA (GOACH_10_00380, L7KJN3)
  (R)-pantothenate + ATP = (R)-4'-phosphopantothenate + ADP + H(+) [RHEA:16373]
Step 3 of 5: phosphopantothenoylcysteine decarboxylase (EC 4.1.1.36); phosphopantothenate--cysteine ligase (CTP) (EC 6.3.2.5). Genes: coaBC (GOACH_05_01880, L7KI78)
  N-[(R)-4-phosphopantothenoyl]-L-cysteine + H(+) = (R)-4'-phosphopantetheine + CO2 [RHEA:16793]
  (R)-4'-phosphopantothenate + L-cysteine + CTP = N-[(R)-4-phosphopantothenoyl]-L-cysteine + CMP + diphosphate + H(+) [RHEA:19397]
Step 4 of 5: pantetheine-phosphate adenylyltransferase (EC 2.7.7.3). Genes: coaD (GOACH_17_00410, L7KPZ7)
  (R)-4'-phosphopantetheine + ATP + H(+) = 3'-dephospho-CoA + diphosphate [RHEA:19801]
Step 5 of 5: dephospho-CoA kinase (EC 2.7.1.24). Genes: coaE (GOACH_27_00230, L7KSF3)
  3'-dephospho-CoA + ATP = ADP + CoA + H(+) [RHEA:18245]

Pathway: coenzyme A biosynthesis (cofactor biosynthesis) in Gordonia aichiensis NBRC 108223.
